Arginine and proline metabolism in Lactobacillus coleohominis 101 4 CHN
Subsystem of AGORA2 Lactobacillus coleohominis 101 4 CHN, a genome-scale metabolic model of Lactobacillus coleohominis 101 4 CHN, version 2.01. It holds 9 reactions and 8 genes.
Reactions are grouped by the subsystem they have in other AGORA2 strains.

reaction | equation | compartment | EC | gene rule | PMID
N-acetylornithine carbamoyltransferase | N(2)-acetyl-L-ornithine + Carbamoyl phosphate -> N-Acetyl-L-citrulline + phosphate | cytoplasm | 2.1.3.9 | g.2455.peg.1444 or g.2455.peg.1449 or g.2455.peg.883 | -
L-Erythro-4-Hydroxyglutamate:2-Oxoglutarate Aminotransferase | 2-Oxoglutarate + erythro-4-hydroxy-L-glutamate(1-) -> 4-hydroxy-2-oxoglutarate(2-) + L-glutamate | cytoplasm | 2.6.1.1 | g.2455.peg.556 | -
gamma-glutamyl-gamma aminobutyric acid dehydrogenase | gamma-glutamyl-gamma-butyraldehyde + H2O + NADP+ <-> gamma-glutamyl-gamma aminobutyric acid + 2 H+ + NADPH | cytoplasm | 1.2.1.- | g.2455.peg.412 | -
Gamma-glutamyl-gamma aminobutyric acid dehydrogenase, NAD | gamma-glutamyl-gamma-butyraldehyde + H2O + NAD+ <-> gamma-glutamyl-gamma aminobutyric acid + 2 H+ + NADH | cytoplasm | 1.2.1.- | g.2455.peg.412 | -
methylthioadenosine nucleosidase | 5-Methylthioadenosine + H2O -> 5-Methylthio-D-ribose + Adenine | cytoplasm | 3.2.2.16 | g.2455.peg.189 and g.2455.peg.189 | -
L-ProlineNADP+ 5-oxidoreductase | NADP+ + L-proline <-> 1-Pyrroline-5-carboxylate + 2 H+ + NADPH | cytoplasm | 1.5.1.2 | 575594.3.peg.984 | -
L-ProlineNAD+ 5-Oxidoreductase | NAD+ + L-proline -> 1-Pyrroline-5-carboxylate + 2 H+ + NADH | cytoplasm | 1.5.1.2, 1.5.99.8 | g.2455.peg.1034 | -
N-succinyl-L-citrulline desuccinylase (spontaneous) | H2O + N-succinyl-L-citrulline -> L-citrulline + H+ + Succinate | cytoplasm | - | - | -
putative succinylornthine synthesis (hypothetical reaction) | Ornithine + Succinate -> H2O + N2-Succinyl-L-ornithine | cytoplasm | - | - | -